A KEGG organism pathway
Organism: Propithecus coquereli (Coquerel's sifaka) (Eukaryotes > Animals > Mammals > Primates)
Derived from the reference map by orthology, which does not show that the pathway is active here.

[Interactions and regulation (reference wiring, genes placed by orthology)]
* Key: -> activation, -| inhibition, => induced expression, =| repressed expression, --- binding, -+- dissociation, ..> indirect effect, -/- lost interaction, ... state change.
* L-Leucine -| SESN2
* SESN2 -| MIOS group (MIOS, SEH1L, WDR24, WDR59, SEC13)
* MIOS group -| DEPDC5/NPRL2/NPRL3
* DEPDC5/NPRL2/NPRL3 -| RRAGB/RRAGA
* RRAGB/RRAGA --- RRAGD/RRAGC
* L-Arginine -| CASTOR1
* CASTOR1 -| MIOS group
* CASTOR1 --- CASTOR2
* SLC7A5 --- SLC3A2
* AMP -> PRKAA2/PRKAA1
* PRKAA2/PRKAA1 -> the complex of TSC1/TSC2 + TBC1D7 (phosphorylation)
* PRKAA2/PRKAA1 -| MTOR (phosphorylation)
* the complex of TSC1/TSC2 + TBC1D7 -| RHEB
* RHEB -> MTOR
* MTOR --- MLST8; TELO2; RPTOR; TTI1
* MTOR -> CLIP1; GRB10; LPIN1/LPIN3/LPIN2; RPS6KB1/RPS6KB2 (phosphorylation)
* MTOR -| ULK1/ULK2; EIF4EBP1 (phosphorylation)
* TELO2 --- TTI1
* EIF4EBP1 -| EIF4E/EIF4E2/EIF4E1B
* RPS6KB1/RPS6KB2 -> EIF4B; 105805907 [RP-S6e]/105827009 [RP-S6e] (phosphorylation)
* the complex of STK11 + STRADA + CAB39L/CAB39 -> PRKAA2/PRKAA1 (phosphorylation)
* SLC38A9 -> LAMTOR1 group (LAMTOR1, LAMTOR2, LAMTOR3, LAMTOR4, LAMTOR5, 105822932 [LAMTOR5])
* LAMTOR1 group -> the complex of RRAGB/RRAGA + RRAGD/RRAGC
* the complex of RRAGB/RRAGA + RRAGD/RRAGC -> MTOR
* ATP6V1A group (ATP6V1A, ATP6V1B1, ATP6V1B2, ATP6V1C1, ATP6V1C2, ATP6V1D, ATP6V1E1, ATP6V1E2, ATP6V1F, ATP6V1G1, ATP6V1G3, ATP6V1G2, ATP6V1H, 105823861 [ATPeV1G]) -> LAMTOR1 group
* FNIP1/FNIP2 --- FLCN
* the complex of FLCN + FNIP1/FNIP2 -> the complex of RRAGB/RRAGA + RRAGD/RRAGC
* SKP2 -| RRAGB/RRAGA (ubiquitination)
* RNF152 -| RRAGB/RRAGA (ubiquitination)
* WNT1 group (WNT1, WNT2B, WNT2, WNT3A, WNT3, WNT4, WNT5A, WNT5B, WNT6, WNT7A, WNT8A, WNT8B, WNT9A, WNT9B, WNT10A, WNT10B, WNT11, WNT16, 105822738 [WNT7]) -> the complex of FZD7 group (FZD7, FZD1, FZD2, FZD3, FZD4, FZD8, FZD5, FZD6, FZD9, FZD10) + LRP6/LRP5
* the complex of FZD7 group + LRP6/LRP5 -> DVL3/DVL2/DVL1
* DVL3/DVL2/DVL1 -| GSK3B
* GSK3B -> the complex of TSC1/TSC2 + TBC1D7 (phosphorylation)
* TNF -> TNFRSF1A
* TNFRSF1A -> IKBKB
* IKBKB -| the complex of TSC1/TSC2 + TBC1D7 (phosphorylation)
* FZD7 group --- LRP6/LRP5
* DDIT4 -> the complex of TSC1/TSC2 + TBC1D7
* DEPTOR -| MTOR
* PTEN -| Phosphatidylinositol-3,4,5-trisphosphate (phosphorylation)
* Phosphatidylinositol-3,4,5-trisphosphate -> PDPK1
* PDPK1 -> AKT3/AKT1/AKT2 (phosphorylation)
* AKT3/AKT1/AKT2 -> CHUK
* AKT3/AKT1/AKT2 -| AKT1S1; the complex of TSC1/TSC2 + TBC1D7 (phosphorylation)
* AKT1S1 -| RPTOR; MTOR
* CHUK -> MTOR (phosphorylation)
* MTOR --- RICTOR
* MTOR -> RHOA; PRKCA/PRKCB/PRKCG; SGK1 (phosphorylation)
* RICTOR --- MAPKAP1; PRR5L/PRR5/105825364 [PRR5]
* IGF1/INS -> IGF1R/INSR
* IGF1R/INSR -> GRB2; IRS1
* GRB2 -> SOS1/SOS2
* SOS1/SOS2 -> HRAS/KRAS/NRAS
* HRAS/KRAS/NRAS -> BRAF/RAF1
* BRAF/RAF1 -> MAP2K1/MAP2K2 (phosphorylation)
* MAP2K1/MAP2K2 -> MAPK1/MAPK3 (phosphorylation)
* MAPK1/MAPK3 -> RPS6KA6 group (RPS6KA6, RPS6KA1, RPS6KA3, RPS6KA2) (phosphorylation)
* MAPK1/MAPK3 -| the complex of TSC1/TSC2 + TBC1D7 (phosphorylation)
* RPS6KA6 group -| the complex of TSC1/TSC2 + TBC1D7 (phosphorylation)
* IRS1 -> PIK3CA group (PIK3CA, PIK3CD, PIK3CB, PIK3R3, PIK3R2, PIK3R1) (phosphorylation)
* PIK3CA group -> Phosphatidylinositol-3,4,5-trisphosphate
* PIK3CA group -> MTOR (phosphorylation)
* GRB10 -| IGF1R/INSR
* RPS6KB1/RPS6KB2 -| IRS1 (phosphorylation)

[Genes]
* NPRL2 (105804917): nitrogen permease regulator 2-like protein isoform X1 [K20405]
* TNFRSF1A (105805081): tumor necrosis factor receptor superfamily member 1A [K03158]
* RRAGD (105805318): ras-related GTP-binding protein D [K16186]
* 105805907: small subunit ribosomal protein S6e [K02991]
* LAMTOR4 (105805950): ragulator complex protein LAMTOR4 [K20399]
* PIK3CA (105806240): LOW QUALITY PROTEIN: phosphatidylinositol 4,5-bisphosphate 3-kinase catalytic subunit alpha isoform [K00922; EC 2.7.1.153]
* PRKAA2 (105806302): 5'-AMP-activated protein kinase catalytic subunit alpha-2 [K07198; EC 2.7.11.31]
* GSK3B (105806400): glycogen synthase kinase-3 beta [K03083; EC 2.7.11.26]
* MAPKAP1 (105806632): target of rapamycin complex 2 subunit MAPKAP1 isoform X1 [K20410]
* TSC1 (105806636): hamartin [K07206]
* CASTOR2 (105807066): GATS-like protein 2 isoform X1 [K23081]
* FZD9 (105807089): frizzled-9 [K02842]
* DVL3 (105807364): segment polarity protein dishevelled homolog DVL-3 isoform X1 [K02353]
* KRAS (105807545): GTPase KRas [K07827]
* EIF4E (105807639): eukaryotic translation initiation factor 4E [K03259]
* LAMTOR3 (105807655): ragulator complex protein LAMTOR3 [K04370]
* ATP6V1G1 (105807737): V-type proton ATPase subunit G 1 [K02152]
* WDR59 (105808009): WD repeat-containing protein 59 isoform X1 [K20409]
* WNT9A (105808138): protein Wnt-9a isoform X1 [K01064]
* WNT3A (105808139): protein Wnt-3a [K00312]
* FZD4 (105808252): frizzled-4 [K02354]
* WNT10A (105808762): protein Wnt-10a [K01357]
* WNT6 (105808766): protein Wnt-6 [K00445]
* IRS1 (105808835): insulin receptor substrate 1 [K16172]
* RPS6KA6 (105808909): LOW QUALITY PROTEIN: ribosomal protein S6 kinase alpha-6 [K04373; EC 2.7.11.1]
* AKT1S1 (105809369): proline-rich AKT1 substrate 1 isoform X1 [K16184]
* PRKCG (105809569): protein kinase C gamma type [K19663; EC 2.7.11.13]
* ATP6V1C1 (105809778): V-type proton ATPase subunit C 1 [K02148]
* FZD6 (105809796): frizzled-6 isoform X1 [K02376]
* IGF1R (105809892): insulin-like growth factor 1 receptor [K05087; EC 2.7.10.1]
* MAPK1 (105810199): mitogen-activated protein kinase 1 [K04371; EC 2.7.11.24]
* AKT3 (105810397): RAC-gamma serine/threonine-protein kinase isoform X1 [K04456; EC 2.7.11.1]
* WNT5A (105810548): protein Wnt-5a isoform X1 [K00444]
* NRAS (105810591): GTPase NRas [K07828]
* WNT2B (105810592): protein Wnt-2b isoform X1 [K00182]
* MAP2K1 (105810783): dual specificity mitogen-activated protein kinase kinase 1 [K04368; EC 2.7.12.2]
* PRKCB (105810946): protein kinase C beta type isoform X1 [K19662; EC 2.7.11.13]
* STK11 (105811307): serine/threonine-protein kinase STK11 isoform X1 [K07298; EC 2.7.11.1]
* WNT11 (105811413): protein Wnt-11 [K01384]
* LAMTOR1 (105811494): ragulator complex protein LAMTOR1 isoform X1 [K20397]
* RPS6KA1 (105811717): ribosomal protein S6 kinase alpha-1 isoform X1 [K04373; EC 2.7.11.1]
* SESN2 (105811735): sestrin-2 [K20394]
* INSR (105811840): insulin receptor [K04527; EC 2.7.10.1]
* MAP2K2 (105811965): dual specificity mitogen-activated protein kinase kinase 2 [K04369; EC 2.7.12.2]
* WNT8A (105812010): protein Wnt-8a isoform X1 [K00714]
* ATP6V1B1 (105812065): V-type proton ATPase subunit B, kidney isoform [K02147]
* DEPTOR (105812178): DEP domain-containing mTOR-interacting protein isoform X1 [K20402]
* RRAGC (105812331): ras-related GTP-binding protein C [K16186]
* AKT1 (105812606): RAC-alpha serine/threonine-protein kinase [K04456; EC 2.7.11.1]
* SEC13 (105812691): protein SEC13 homolog [K14004]
* WNT5B (105812910): protein Wnt-5b [K00444]
* TSC2 (105813061): tuberin isoform X1 [K07207]
* MLST8 (105813066): target of rapamycin complex subunit LST8 [K08266]
* PDPK1 (105813132): 3-phosphoinositide-dependent protein kinase 1 [K06276; EC 2.7.11.1]
* TELO2 (105813157): telomere length regulation protein TEL2 homolog [K11137]
* MIOS (105813241): WD repeat-containing protein mio [K20407]
* RPS6KB1 (105813657): ribosomal protein S6 kinase beta-1 [K04688; EC 2.7.11.1]
* ATP6V1C2 (105814028): V-type proton ATPase subunit C 2 isoform X1 [K02148]
* LPIN1 (105814030): phosphatidate phosphatase LPIN1 isoform X1 [K15728; EC 3.1.3.4]
* PIK3R3 (105814042): phosphatidylinositol 3-kinase regulatory subunit gamma [K02649]
* CAB39L (105814279): calcium-binding protein 39-like [K08272]
* RICTOR (105814514): rapamycin-insensitive companion of mTOR [K08267]
* PRR5L (105814569): proline-rich protein 5-like [K20411]
* BRAF (105814677): serine/threonine-protein kinase B-raf [K04365; EC 2.7.11.1]
* SKP2 (105814809): S-phase kinase-associated protein 2 [K03875]
* PRKAA1 (105814830): 5'-AMP-activated protein kinase catalytic subunit alpha-1 isoform X1 [K07198; EC 2.7.11.31]
* SEH1L (105814851): nucleoporin SEH1 [K14299]
* IGF1 (105815122): insulin-like growth factor I [K05459]
* ATP6V1G3 (105815320): V-type proton ATPase subunit G 3 [K02152]
* GRB10 (105815471): growth factor receptor-bound protein 10 isoform X1 [K20064]
* WNT4 (105815675): protein Wnt-4 [K00408]
* ATP6V1E1 (105815801): V-type proton ATPase subunit E 1 [K02150]
* EIF4EBP1 (105815840): eukaryotic translation initiation factor 4E-binding protein 1 [K07205]
* WNT10B (105815903): protein Wnt-10b [K01357]
* ULK2 (105816116): serine/threonine-protein kinase ULK2 [K08269; EC 2.7.11.1]
* FLCN (105816125): folliculin isoform X1 [K09594]
* RPS6KA3 (105816304): ribosomal protein S6 kinase alpha-3 [K04373; EC 2.7.11.1]
* RNF152 (105816395): E3 ubiquitin-protein ligase RNF152 [K15705; EC 2.3.2.27]
* FNIP2 (105816491): folliculin-interacting protein 2 isoform X1 [K20401]
* INS (105816531): insulin [K04526]
* HRAS (105816561): GTPase HRas isoform X1 [K02833]
* LPIN3 (105816587): phosphatidate phosphatase LPIN3 [K15728; EC 3.1.3.4]
* EIF4B (105816611): eukaryotic translation initiation factor 4B isoform X1 [K03258]
* LPIN2 (105816636): phosphatidate phosphatase LPIN2 [K15728; EC 3.1.3.4]
* CAB39 (105816721): calcium-binding protein 39 [K08272]
* ATP6V1A (105816757): V-type proton ATPase catalytic subunit A [K02145; EC 7.1.2.2]
* WNT2 (105817130): protein Wnt-2 [K00182]
* WNT16 (105817162): protein Wnt-16 isoform X1 [K01558]
* TBC1D7 (105817467): TBC1 domain family member 7 [K20396]
* WNT1 (105817598): proto-oncogene Wnt-1 [K03209]
* TNF (105817905): tumor necrosis factor isoform X1 [K03156]
* ATP6V1G2 (105817908): V-type proton ATPase subunit G 2 isoform X1 [K02152]
* ATP6V1E2 (105817973): V-type proton ATPase subunit E 2 [K02150]
* SOS1 (105818006): son of sevenless homolog 1 [K03099]
* PIK3R2 (105818191): phosphatidylinositol 3-kinase regulatory subunit beta [K02649]
* FZD3 (105818818): frizzled-3 [K02329]
* RAF1 (105819002): RAF proto-oncogene serine/threonine-protein kinase isoform X1 [K04366; EC 2.7.11.1]
* WNT9B (105819075): protein Wnt-9b [K01064]
* WNT3 (105819079): proto-oncogene Wnt-3 [K00312]
* SLC38A9 (105819102): sodium-coupled neutral amino acid transporter 9 [K14995]
* RHOA (105819379): transforming protein RhoA [K04513]
* DVL2 (105819434): segment polarity protein dishevelled homolog DVL-2 isoform X1 [K02353]
* FZD7 (105819437): frizzled-7 [K02432]
* LRP6 (105819510): low-density lipoprotein receptor-related protein 6 [K03068]
* IKBKB (105819687): inhibitor of nuclear factor kappa-B kinase subunit beta isoform X1 [K07209; EC 2.7.11.10]
* ATP6V1D (105819857): V-type proton ATPase subunit D [K02149]
* PRKCA (105820421): protein kinase C alpha type [K02677; EC 2.7.11.13]
* AKT2 (105820591): RAC-beta serine/threonine-protein kinase [K04456; EC 2.7.11.1]
* ULK1 (105820727): serine/threonine-protein kinase ULK1 isoform X1 [K21357; EC 2.7.11.1]
* DVL1 (105820951): segment polarity protein dishevelled homolog DVL-1 isoform X1 [K02353]
* FNIP1 (105821020): folliculin-interacting protein 1 isoform X1 [K20400]
* FZD10 (105821032): frizzled-10 [K02842]
* SLC7A5 (105821051): large neutral amino acids transporter small subunit 1 [K13780]
* CASTOR1 (105821309): GATS-like protein 3 [K23080]
* LAMTOR2 (105821837): ragulator complex protein LAMTOR2 [K20398]
* FZD2 (105822110): frizzled-2 [K02235]
* RPS6KA2 (105822317): ribosomal protein S6 kinase alpha-2 [K04373; EC 2.7.11.1]
* EIF4E2 (105822359): eukaryotic translation initiation factor 4E type 2 isoform X1 [K03259]
* EIF4E1B (105822497): eukaryotic translation initiation factor 4E type 1B [K03259]
* NPRL3 (105822594): nitrogen permease regulator 3-like protein isoform X1 [K20406]
* WDR24 (105822614): WD repeat-containing protein 24 [K20408]
* PTEN (105822702): phosphatidylinositol 3,4,5-trisphosphate 3-phosphatase and dual-specificity protein phosphatase PTEN [K01110; EC 3.1.3.16, 3.1.3.48, 3.1.3.67]
* 105822738: wingless-type MMTV integration site family, member 7 [K00572]
* PRR5 (105822747): proline-rich protein 5 [K20411]
* 105822932: ragulator complex protein LAMTOR5 [K16344]
* MAPK3 (105823104): mitogen-activated protein kinase 3 [K04371; EC 2.7.11.24]
* DEPDC5 (105823275): DEP domain-containing protein 5 [K20404]
* FZD8 (105823667): frizzled-8 [K02375]
* 105823861: V-type H+-transporting ATPase subunit G [K02152]
* FZD5 (105823952): frizzled-5 [K02375]
* STRADA (105823986): STE20-related kinase adapter protein alpha [K08271]
* ATP6V1H (105824057): V-type proton ATPase subunit H [K02144]
* CHUK (105824261): inhibitor of nuclear factor kappa-B kinase subunit alpha [K04467; EC 2.7.11.10]
* WNT8B (105824291): protein Wnt-8b [K00714]
* RHEB (105824616): GTP-binding protein Rheb [K07208]
* GRB2 (105824793): growth factor receptor-bound protein 2 [K04364]
* RRAGB (105824813): ras-related GTP-binding protein B isoform X1 [K16185]
* MTOR (105824883): serine/threonine-protein kinase mTOR [K07203; EC 2.7.11.1]
* PIK3CD (105824997): phosphatidylinositol 4,5-bisphosphate 3-kinase catalytic subunit delta isoform [K00922; EC 2.7.1.153]
* TTI1 (105825125): TELO2-interacting protein 1 homolog [K20403]
* ATP6V1B2 (105825211): V-type proton ATPase subunit B, brain isoform [K02147]
* 105825364: proline-rich protein 5 [K20411]
* DDIT4 (105825484): DNA damage-inducible transcript 4 protein [K08270]
* LAMTOR5 (105825529): ragulator complex protein LAMTOR5 [K16344]
* CLIP1 (105825645): CAP-Gly domain-containing linker protein 1 isoform X1 [K10421]
* SOS2 (105825853): son of sevenless homolog 2 [K03099]
* RPTOR (105826235): regulatory-associated protein of mTOR [K07204]
* FZD1 (105826277): frizzled-1 [K02432]
* PIK3CB (105826540): phosphatidylinositol 4,5-bisphosphate 3-kinase catalytic subunit beta isoform [K00922; EC 2.7.1.153]
* PIK3R1 (105826612): phosphatidylinositol 3-kinase regulatory subunit alpha isoform X1 [K02649]
* SLC3A2 (105826694): 4F2 cell-surface antigen heavy chain [K06519]
* ATP6V1F (105826755): V-type proton ATPase subunit F [K02151]
* LRP5 (105826816): low-density lipoprotein receptor-related protein 5 [K03068]
* WNT7A (105826841): protein Wnt-7a [K00572]
* 105827009: small subunit ribosomal protein S6e [K02991]
* RRAGA (105827015): ras-related GTP-binding protein A [K16185]
* SGK1 (105827188): serine/threonine-protein kinase Sgk1 isoform X1 [K13302; EC 2.7.11.1]
* RPS6KB2 (105827360): ribosomal protein S6 kinase beta-2 [K04688; EC 2.7.11.1]

[Compounds on the reference map, across all species]
AMP; L-Arginine; L-Leucine; Phosphatidylinositol-3,4,5-trisphosphate

Name of this pathway: mTOR signaling pathway - Propithecus coquereli (Coquerel's sifaka)
KEGG pathway pcoq04150
Class: Environmental Information Processing > Signal transduction

The mammalian (mechanistic) target of rapamycin (mTOR) is a highly conserved serine/threonine protein kinase, which exists in two complexes termed mTOR complex 1 (mTORC1) and 2 (mTORC2). mTORC1 contains mTOR, Raptor, PRAS40, Deptor, mLST8, Tel2 and Tti1. mTORC1 is activated by the presence of growth factors, amino acids, energy status, stress and oxygen levels to regulate several biological processes, including lipid metabolism, autophagy, protein synthesis and ribosome biogenesis. On the other hand, mTORC2, which consists of mTOR, mSin1, Rictor, Protor, Deptor, mLST8, Tel2 and Tti1, responds to growth factors and controls cytoskeletal organization, metabolism and survival.

[Related pathways]
* Glycerolipid metabolism; MAPK signaling pathway; Autophagy - animal; PI3K-Akt signaling pathway; AMPK signaling pathway; Regulation of actin cytoskeleton; Insulin signaling pathway
